ZFP2
Organism: Homo sapiens
Evidence: text mining, prediction, high-throughput screens or automatic expansion of pathway diagrams; not curated as such by hand
Identifier: Q6ZN57
Protein name: Zinc finger protein ZFP2

Text-mined or predicted regulation:
Transcription factors without a cited paper, each regulates transcription of ZFP2: TFAP2C [PAZAR, DoRothEA confidence D]